Inorganic Ion Transport and Metabolism in Campylobacter iguaniorum 1485E
Subsystem of EMBL GEMs Campylobacter iguaniorum 1485E, a genome-scale metabolic model of Campylobacter iguaniorum 1485E. It holds 36 reactions and 18 genes.
The model file names no subsystems; reactions are grouped by the subsystem or pathway that their identifiers have in BiGG, VMH, KEGG or MetaCyc, so a group may be only a fragment of its pathway.

1. Aerobactin reductase
   2 Aerobactin + Reduced riboflavin → 2 Aerobactin minus Fe3 + 2 Fe2+ + 2 H+ + Riboflavin  (cytosol)

2. Aerobactin secretion (to periplasm)
   Aerobactin minus Fe3 [cytosol] + H+ [periplasm] → H+ [cytosol] + Aerobactin minus Fe3 [periplasm]

3. Iron (Fe+2) transport out via proton antiport (periplasm)
   Fe2+ [cytosol] + H+ [periplasm] → H+ [cytosol] + Fe2+ [periplasm]
   Genes: WP_038453714.1

4. Iron (II) transport via ABC system (periplasm)
   ATP [cytosol] + H2O [cytosol] + Fe2+ [periplasm] → ADP [cytosol] + Fe2+ [cytosol] + H+ [cytosol] + Phosphate [cytosol]
   Genes: WP_038452611.1

5. Calcium / sodium antiporter (1:1)
   Calcium [cytosol] + Sodium [periplasm] ⇌ Sodium [cytosol] + Calcium [periplasm]

6. Chloride transport out via proton antiport (2:1) (periplasm)
   H+ [cytosol] + 2 Chloride [periplasm] → 2 Chloride [cytosol] + H+ [periplasm]

7. Cobalt (Co+2) transport out via proton antiport (periplasm)
   Co2+ [cytosol] + H+ [periplasm] → H+ [cytosol] + Co2+ [periplasm]
   Genes: WP_038453714.1

8. FMNH2-dependent monooxygenase, EC 1.14.14.5
   Reduced FMN + Isethionic acid + O2 → FMN + Glycolaldehyde + H+ + H2O + Sulfite  (cytosol)

9. FMNH2-dependent monooxygenase (methanesulfonate), EC 1.14.14.5
   Reduced FMN + Methanesulfonate + O2 → Formaldehyde + FMN + H+ + H2O + Sulfite  (cytosol)

10. FMNH2-dependent monooxygenase (ethanesulfonate)
   Ethanesulfonate + Reduced FMN + O2 → Acetaldehyde + FMN + H+ + H2O + Sulfite  (cytosol)

11. FMNH2-dependent monooxygenase (butanesulfonate), EC 1.14.14.5
   Butanesulfonate + Reduced FMN + O2 → Butanal + FMN + H+ + H2O + Sulfite  (cytosol)

12. FMNH2-dependent monooxygenase (sulfoacetate)
   Reduced FMN + O2 + Sulfoacetate → FMN + Glyoxylate + H+ + H2O + Sulfite  (cytosol)

13. Iron (III) transport via ABC system (periplasm to cytoplasm), EC 3.6.3.30
   ATP [cytosol] + H2O [cytosol] + Fe3+ [periplasm] → ADP [cytosol] + Fe3+ [cytosol] + H+ [cytosol] + Phosphate [cytosol]
   Genes: WP_038454994.1 and WP_038454996.1 and WP_038455694.1

14. Fe-enterobactin transport via ABC system (periplasm), EC 3.6.3.34
   ATP [cytosol] + H2O [cytosol] + Fe-enterobactin [periplasm] → ADP [cytosol] + Fe-enterobactin [cytosol] + H+ [cytosol] + Phosphate [cytosol]

15. Fe-enterobactin reduction (Fe(III)-unloading)
   2 Fe-enterobactin + Reduced riboflavin → 2 Enterochelin + 2 Fe2+ + 2 H+ + Riboflavin  (cytosol)

16. Enterochelin transport (secretion periplasm)
   Enterochelin [periplasm] + H+ [periplasm] → H+ [cytosol] + Enterochelin [extracellular space]
   Genes: WP_038452714.1

17. Magnesium (Mg+2) transport in/out via proton antiport (periplasm)
   2 H+ [cytosol] + Magnesium [periplasm] ⇌ Magnesium [cytosol] + 2 H+ [periplasm]

18. Manganese (Mn+2) transport out via proton antiport (periplasm)
   Mn2+ [cytosol] + H+ [periplasm] → H+ [cytosol] + Mn2+ [periplasm]
   Genes: WP_038453714.1

19. Nitrious oxide transport (diffusion)
   Nitrous oxide [periplasm] ⇌ Nitrous oxide [cytosol]
   Genes: none (spontaneous)

20. Sodium proton antiporter (H:NA is 2) (periplasm)
   Sodium [cytosol] + 2 H+ [periplasm] → 2 H+ [cytosol] + Sodium [periplasm]
   Genes: WP_038455343.1

21. Sodium transport out via proton antiport (cytoplasm to periplasm)
   Sodium [cytosol] + H+ [periplasm] → H+ [cytosol] + Sodium [periplasm]
   Genes: WP_081867164.1

22. Ammonia reversible transport (periplasm)
   Ammonium [periplasm] ⇌ Ammonium [cytosol]
   Genes: WP_038453572.1 (can also be spontaneous)

23. Nickle (Ni+2) transport out via proton antiport (periplasm)
   Nickel [cytosol] + H+ [periplasm] → H+ [cytosol] + Nickel [periplasm]
   Genes: WP_038453714.1

24. Phosphate transport via ABC system (uptake, periplasm), EC 3.6.3.27
   ATP [cytosol] + H2O [cytosol] + Phosphate [periplasm] → ADP [cytosol] + H+ [cytosol] + 2 Phosphate [cytosol]
   Genes: WP_038452714.1 and WP_038452716.1 and WP_038452718.1 and WP_038452720.1

25. Salmochelin S4 Fe III transport via ABC system periplasm
   ATP [cytosol] + H2O [cytosol] + Salmochelin-S4-Fe-III [periplasm] → ADP [cytosol] + H+ [cytosol] + Phosphate [cytosol] + Salmochelin-S4-Fe-III [cytosol]

26. Salmochelin S4 Fe III reduction Fe III unloading
   Reduced riboflavin + 2 Salmochelin-S4-Fe-III → 2 Fe2+ + 2 H+ + Riboflavin + 2 Salmochelin-S4  (cytosol)

27. Salmochelin S4 transport secretion periplasm
   H+ [periplasm] + Salmochelin-S4 [periplasm] → H+ [cytosol] + Salmochelin-S4 [extracellular space]

28. Sulfate transport in via proton symport (periplasm to cytoplasm)
   H+ [periplasm] + Sulfate [periplasm] → H+ [cytosol] + Sulfate [cytosol]

29. Cadmium (Cd+2) transport out via proton antiport (periplasm)
   Cadmium [cytosol] + H+ [periplasm] → H+ [cytosol] + Cadmium [periplasm]
   Genes: WP_038453714.1

30. Cadmium (+2) transport in via permease (no H+)
   Cadmium [periplasm] → Cadmium [cytosol]

31. Copper (Cu+2) ABC transporter (periplasm), EC 3.6.3.4
   ATP [cytosol] + Cu2+ [cytosol] + H2O [cytosol] → ADP [cytosol] + H+ [cytosol] + Phosphate [cytosol] + Cu2+ [periplasm]
   Genes: WP_038455525.1

32. Copper transport in via permease (no H+)
   Cu2+ [periplasm] → Cu2+ [cytosol]

33. Potassium transport in via proton symport (periplasm)
   H+ [periplasm] + Potassium [periplasm] → H+ [cytosol] + Potassium [cytosol]
   Genes: WP_038454158.1

34. Potassium transport out via proton antiport (periplasm)
   Potassium [cytosol] + H+ [periplasm] → H+ [cytosol] + Potassium [periplasm]
   Genes: WP_038454524.1 or WP_081867164.1

35. Zinc (Zn+2) transport out via proton antiport (periplasm)
   Zinc [cytosol] + H+ [periplasm] → H+ [cytosol] + Zinc [periplasm]
   Genes: WP_038453714.1

36. Zinc (Zn+2) transport via ABC system (periplasm), EC 3.6.3.5
   ATP [cytosol] + H2O [cytosol] + Zinc [periplasm] → ADP [cytosol] + H+ [cytosol] + Phosphate [cytosol] + Zinc [cytosol]
   Genes: WP_038455293.1 and WP_038455295.1 and WP_038455298.1